Organism: Homo sapiens

Components:
- CCDC60 (Coiled-coil domain-containing protein 60, UniProt Q8IWA6)
- GABPB2 (GA-binding protein subunit beta-2, UniProt Q8TAK5)
- FAM204A (Protein FAM204A, UniProt Q9H8W3)
- FAM32A (Protein FAM32A, UniProt Q9Y421)

hu.MAP: huMAP3_13153.1
Evidence: machine learning method evidence used in automatic assertion (ECO:0008004)

Complex: Predicted complex CCDC60-FAM204A-FAM32A-GABPB2
Complex Portal accession: CPX-13427